LSG1
Organism: Homo sapiens
Evidence: text mining, prediction, high-throughput screens or automatic expansion of pathway diagrams; not curated as such by hand
Identifier: Q9H089
Protein name: Large subunit GTPase 1 homolog

Text-mined or predicted regulation:
1. Transcription factors without a cited paper, each regulates transcription of LSG1: CTCF, ETS1, FOXA1, FOXP1, GATA2, HNF4A, MITF, STAT1 [PAZAR, DoRothEA confidence D]; ELF5 [ReMap, DoRothEA confidence D]